Prephenate biosynthesis in Tetzosporium hominis

Class: Metabolic intermediate biosynthesis. Proteins placed by automatic annotation (unreviewed entries).

Sub-pathway: prephenate from chorismate
Step 1 of 1: chorismate mutase (EC 5.4.99.5). Genes: aroH (CF394_02920, A0A264W729)
  chorismate = prephenate [RHEA:13897]
